Carbamoyl phosphate degradation in Eubacterium ramulus

Class: Metabolic intermediate metabolism. Proteins placed by automatic annotation (unreviewed entries).

Sub-pathway: CO(2) and NH(3) from carbamoyl phosphate
Step 1 of 1: carbamate kinase (EC 2.7.2.2). Genes: LG34_13630 (A0A2V1JR58), LG34_03110 (A0A2V1JU30)
  hydrogencarbonate + NH4(+) + ATP = carbamoyl phosphate + ADP + H2O + H(+) [RHEA:10152]
